Phosphatidylglycerol biosynthesis in Acinetobacter calcoaceticus

Class: Phospholipid metabolism. Proteins placed by automatic annotation (unreviewed entries).

Sub-pathway: phosphatidylglycerol from CDP-diacylglycerol
Step 2 of 2: phosphatidylglycerophosphatase (EC 3.1.3.27). Genes: EC844_10448 (A0A4R1XZC3)
  a 1,2-diacyl-sn-glycero-3-phospho-(1'-sn-glycero-3'-phosphate) + H2O = a 1,2-diacyl-sn-glycero-3-phospho-(1'-sn-glycerol) + phosphate [RHEA:33751]
